MapMan bin: protein > synthesis > ribosomal protein > eukaryotic > 60S subunit > L37A
Species: Eucalyptus grandis
Database: MapMan bin assignment (MapMan 3, Phytozome 201)
Identifier: 29.2.1.2.2.537
Parent bin: protein > synthesis > ribosomal protein > eukaryotic > 60S subunit

Genes assigned to this bin (3):
- EUGRSUZ_L01912
- LOC104430105 (60S ribosomal protein L37a)
- LOC104443602 (60S ribosomal protein L37a)
